# Ribosome - Candidatus Vallotiella hemipterorum
KEGG pathway vtr03010
Organism: Candidatus Vallotiella hemipterorum (Prokaryotes > Bacteria > Betaproteobacteria > Vallotiella)
Projected from a reference pathway through KEGG orthologs, so not all of it need apply to this organism.
Class: Genetic Information Processing > Translation

Genes:
  MYVALT_R0010: 16S ribosomal RNA [K01977]
  MYVALT_R0060: 16S ribosomal RNA [K01977]
  MYVALT_R0090: 16S ribosomal RNA [K01977]
  MYVALT_R0020: 23S ribosomal RNA [K01980]
  MYVALT_R0050: 23S ribosomal RNA [K01980]
  MYVALT_R0080: 23S ribosomal RNA [K01980]
  MYVALT_R0030: 5S ribosomal RNA [K01985]
  MYVALT_R0040: 5S ribosomal RNA [K01985]
  MYVALT_R0070: 5S ribosomal RNA [K01985]
  rpsA (MYVALT_G_02430): 30S ribosomal protein S1 [K02945]
  rpsB (MYVALT_F_03180): 30S ribosomal protein S2 [K02967]
  rpsC (MYVALT_E_00100): 30S ribosomal protein S3 [K02982]
  rpsD (MYVALT_E_00280): 30S ribosomal protein S4 [K02986]
  rpsE (MYVALT_E_00210): 30S ribosomal protein S5 [K02988]
  rpsF (MYVALT_F_03580): 30S ribosomal protein S6 [K02990]
  rpsG (MYVALT_D_00150): 30S ribosomal protein S7 [K02992]
  rpsH (MYVALT_E_00180): 30S ribosomal protein S8 [K02994]
  rpsI (MYVALT_G_01360): 30S ribosomal protein S9 [K02996]
  rpsJ (MYVALT_E_00030): 30S ribosomal protein S10 [K02946]
  rpsK (MYVALT_E_00270): 30S ribosomal protein S11 [K02948]
  rpsL (MYVALT_D_00140): 30S ribosomal protein S12 [K02950]
  rpsM (MYVALT_E_00260): 30S ribosomal protein S13 [K02952]
  rpsN (MYVALT_E_00170): 30S ribosomal protein S14 [K02954]
  rpsO (MYVALT_F_01740): 30S ribosomal protein S15 [K02956]
  rpsP (MYVALT_G_02530): 30S ribosomal protein S16 [K02959]
  rpsQ (MYVALT_E_00130): 30S ribosomal protein S17 [K02961]
  rpsR (MYVALT_F_03570): 30S ribosomal protein S18 [K02963]
  rpsS (MYVALT_E_00080): 30S ribosomal protein S19 [K02965]
  rpsT (MYVALT_F_00990): 30S ribosomal protein S20 [K02968]
  rpsU3 (MYVALT_H_00050): 30S ribosomal protein S21 3 [K02970]
  rplA (MYVALT_D_00040): 50S ribosomal protein L1 [K02863]
  rplB (MYVALT_E_00070): 50S ribosomal protein L2 [K02886]
  rplC (MYVALT_E_00040): 50S ribosomal protein L3 [K02906]
  rplD (MYVALT_E_00050): 50S ribosomal protein L4 [K02926]
  rplE (MYVALT_E_00160): 50S ribosomal protein L5 [K02931]
  rplF (MYVALT_E_00190): 50S ribosomal protein L6 [K02933]
  rplI (MYVALT_F_03560): 50S ribosomal protein L9 [K02939]
  rplJ (MYVALT_D_00050): 50S ribosomal protein L10 [K02864]
  rplK (MYVALT_D_00030): 50S ribosomal protein L11 [K02867]
  rplL (MYVALT_D_00060): 50S ribosomal protein L7/L12 [K02935]
  rplM (MYVALT_G_01350): 50S ribosomal protein L13 [K02871]
  rplN (MYVALT_E_00140): 50S ribosomal protein L14 [K02874]
  rplO (MYVALT_E_00230): 50S ribosomal protein L15 [K02876]
  rplP (MYVALT_E_00110): 50S ribosomal protein L16 [K02878]
  rplQ (MYVALT_E_00300): 50S ribosomal protein L17 [K02879]
  rplR (MYVALT_E_00200): 50S ribosomal protein L18 [K02881]
  rplS (MYVALT_G_02560): 50S ribosomal protein L19 [K02884]
  rplT (MYVALT_F_03980): 50S ribosomal protein L20 [K02887]
  rplU (MYVALT_F_00210): 50S ribosomal protein L21 [K02888]
  rplV (MYVALT_E_00090): 50S ribosomal protein L22 [K02890]
  rplW (MYVALT_E_00060): 50S ribosomal protein L23 [K02892]
  rplX (MYVALT_E_00150): 50S ribosomal protein L24 [K02895]
  rplY (MYVALT_G_01110): 50S ribosomal protein L25 [K02897]
  rpmA (MYVALT_F_00220): 50S ribosomal protein L27 [K02899]
  rpmB (MYVALT_F_01220): 50S ribosomal protein L28 [K02902]
  rpmC (MYVALT_E_00120): 50S ribosomal protein L29 [K02904]
  rpmD (MYVALT_E_00220): 50S ribosomal protein L30 [K02907]
  rpmE2 (MYVALT_F_03870): 50S ribosomal protein L31 type B [K02909]
  rpmF (MYVALT_G_02720): 50S ribosomal protein L32 [K02911]
  rpmG (MYVALT_F_01210): 50S ribosomal protein L33 [K02913]
  rpmH (MYVALT_G_00350): 50S ribosomal protein L34 [K02914]
  rpmI (MYVALT_F_03990): 50S ribosomal protein L35 [K02916]
